A KEGG organism pathway
Organism: Mycobacterium saskatchewanense (Prokaryotes > Bacteria > Actinomycetota > Mycobacterium)
The steps and any description are KEGG's general ones. This genome's genes are matched to them by orthology.

Reaction sequence 1:
(1) 5-Phospho-alpha-D-ribose 1-diphosphate + L-Glutamine => 5-Phosphoribosylamine. 5-Phosphoribosylamine + Diphosphate + L-Glutamate <=> L-Glutamine + 5-Phospho-alpha-D-ribose 1-diphosphate + H2O (R01072, EC 2.4.2.14). Catalysed by amidophosphoribosyltransferase: purF (MSAS_27190).
(2) 5-Phosphoribosylamine => 5'-Phosphoribosylglycinamide. ATP + 5-Phosphoribosylamine + Glycine <=> ADP + Orthophosphate + 5'-Phosphoribosylglycinamide (R04144, EC 6.3.4.13). Catalysed by phosphoribosylamine---glycine ligase: purD (MSAS_27580).
(3) 5'-Phosphoribosylglycinamide => 5'-Phosphoribosyl-N-formylglycinamide. 10-Formyltetrahydrofolate + 5'-Phosphoribosylglycinamide <=> Tetrahydrofolate + 5'-Phosphoribosyl-N-formylglycinamide (R04325, EC 2.1.2.2). Catalysed by phosphoribosylglycinamide formyltransferase 1: purN (MSAS_24340). Alternatively: Formate + ATP + 5'-Phosphoribosylglycinamide <=> ADP + Orthophosphate + 5'-Phosphoribosyl-N-formylglycinamide (R06974, EC 6.3.1.21). Catalysed by phosphoribosylglycinamide formyltransferase 2: purT (MSAS_40390).
(4) 5'-Phosphoribosyl-N-formylglycinamide => 2-(Formamido)-N1-(5'-phosphoribosyl)acetamidine. ATP + 5'-Phosphoribosyl-N-formylglycinamide + L-Glutamine + H2O <=> ADP + Orthophosphate + 2-(Formamido)-N1-(5'-phosphoribosyl)acetamidine + L-Glutamate (R04463, EC 6.3.5.3). Catalysed by phosphoribosylformylglycinamidine synthase subunit PurS: purS (MSAS_27420); phosphoribosylformylglycinamidine synthase subunit PurQ / glutaminase: purQ (MSAS_27410); phosphoribosylformylglycinamidine synthase subunit PurL: purL (MSAS_27230).
(5) 2-(Formamido)-N1-(5'-phosphoribosyl)acetamidine => Aminoimidazole ribotide. ATP + 2-(Formamido)-N1-(5'-phosphoribosyl)acetamidine <=> ADP + Orthophosphate + Aminoimidazole ribotide (R04208, EC 6.3.3.1). Catalysed by phosphoribosylformylglycinamidine cyclo-ligase: purM (MSAS_27180).
(6) Aminoimidazole ribotide => 5-Carboxyamino-1-(5-phospho-D-ribosyl)imidazole. ATP + Aminoimidazole ribotide + HCO3- <=> ADP + Orthophosphate + 5-Carboxyamino-1-(5-phospho-D-ribosyl)imidazole (R07404, EC 6.3.4.18). Catalysed by 5-(carboxyamino)imidazole ribonucleotide synthase: purK (MSAS_47840).
(7) 5-Carboxyamino-1-(5-phospho-D-ribosyl)imidazole <=> 1-(5-Phospho-D-ribosyl)-5-amino-4-imidazolecarboxylate (R07405, EC 5.4.99.18). Catalysed by 5-(carboxyamino)imidazole ribonucleotide mutase: purE (MSAS_47850).
(8) 1-(5-Phospho-D-ribosyl)-5-amino-4-imidazolecarboxylate <=> 1-(5'-Phosphoribosyl)-5-amino-4-(N-succinocarboxamide)-imidazole. ATP + 1-(5-Phospho-D-ribosyl)-5-amino-4-imidazolecarboxylate + L-Aspartate <=> ADP + Orthophosphate + 1-(5'-Phosphoribosyl)-5-amino-4-(N-succinocarboxamide)-imidazole (R04591, EC 6.3.2.6). Catalysed by phosphoribosylaminoimidazole-succinocarboxamide synthase: purC (MSAS_27490).
(9) 1-(5'-Phosphoribosyl)-5-amino-4-(N-succinocarboxamide)-imidazole <=> 1-(5'-Phosphoribosyl)-5-amino-4-imidazolecarboxamide. 1-(5'-Phosphoribosyl)-5-amino-4-(N-succinocarboxamide)-imidazole <=> Fumarate + 1-(5'-Phosphoribosyl)-5-amino-4-imidazolecarboxamide (R04559, EC 4.3.2.2). Catalysed by adenylosuccinate lyase: purB (MSAS_27530).
(10) 1-(5'-Phosphoribosyl)-5-amino-4-imidazolecarboxamide => 1-(5'-Phosphoribosyl)-5-formamido-4-imidazolecarboxamide. 10-Formyltetrahydrofolate + 1-(5'-Phosphoribosyl)-5-amino-4-imidazolecarboxamide <=> Tetrahydrofolate + 1-(5'-Phosphoribosyl)-5-formamido-4-imidazolecarboxamide (R04560, EC 2.1.2.3). Catalysed by phosphoribosylaminoimidazolecarboxamide formyltransferase / IMP cyclohydrolase: purH (MSAS_24330).
(11) 1-(5'-Phosphoribosyl)-5-formamido-4-imidazolecarboxamide <=> IMP. IMP + H2O <=> 1-(5'-Phosphoribosyl)-5-formamido-4-imidazolecarboxamide (R01127, EC 3.5.4.10). Catalysed by phosphoribosylaminoimidazolecarboxamide formyltransferase / IMP cyclohydrolase: purH.

Reaction sequence 2:
(1) IMP => Xanthosine 5'-phosphate. IMP + NAD+ + H2O <=> Xanthosine 5'-phosphate + NADH + H+ (R01130, EC 1.1.1.205). Catalysed by IMP dehydrogenase: guaB (MSAS_46520), MSAS_46530.
(2) Xanthosine 5'-phosphate => GMP. ATP + Xanthosine 5'-phosphate + Ammonia <=> AMP + Diphosphate + GMP (R01230, EC 6.3.5.2). Catalysed by GMP synthase (glutamine-hydrolysing): guaA (MSAS_46590). Alternatively: ATP + Xanthosine 5'-phosphate + L-Glutamine + H2O <=> AMP + Diphosphate + GMP + L-Glutamate (R01231, EC 6.3.5.2). Catalysed by GMP synthase (glutamine-hydrolysing): guaA.
(3) GMP <=> GDP. ATP + GMP <=> ADP + GDP (R00332, EC 2.7.4.8). Catalysed by guanylate kinase: gmk (MSAS_01650).
(4) GDP <=> GTP. ATP + GDP <=> ADP + GTP (R00330, EC 2.7.4.6). Catalysed by nucleoside-diphosphate kinase: ndk (MSAS_16580).

Reaction sequence 3:
(1) IMP => N6-(1,2-Dicarboxyethyl)-AMP. GTP + IMP + L-Aspartate <=> GDP + Orthophosphate + N6-(1,2-Dicarboxyethyl)-AMP (R01135, EC 6.3.4.4). Catalysed by adenylosuccinate synthase: purA (MSAS_40410).
(2) N6-(1,2-Dicarboxyethyl)-AMP => AMP. N6-(1,2-Dicarboxyethyl)-AMP <=> Fumarate + AMP (R01083, EC 4.3.2.2). Catalysed by adenylosuccinate lyase: purB.
(3) AMP <=> ADP. ATP + AMP <=> 2 ADP (R00127, EC 2.7.4.3). Catalysed by adenylate kinase: adk (MSAS_45540).
(4) ADP <=> ATP. ATP + NDP <=> ADP + Nucleoside triphosphate (R00331, EC 2.7.4.6). Catalysed by nucleoside-diphosphate kinase: ndk.

Reaction sequence 4:
(1) ADP => dADP. dADP + Thioredoxin disulfide + H2O <=> Thioredoxin + ADP (R02017, EC 1.17.4.1). Catalysed by ribonucleoside-diphosphate reductase alpha chain: nrdE (MSAS_52440); ribonucleoside-diphosphate reductase beta chain: nrdF2 (MSAS_52540), nrdB (MSAS_38170), MSAS_39810.
(2) dADP <=> dATP. ATP + dADP <=> ADP + dATP (R01137, EC 2.7.4.6). Catalysed by nucleoside-diphosphate kinase: ndk.
(3) New starting compound: GDP => dGDP. dGDP + Thioredoxin disulfide + H2O <=> GDP + Thioredoxin (R02019, EC 1.17.4.1). Catalysed by ribonucleoside-diphosphate reductase alpha chain: nrdE; ribonucleoside-diphosphate reductase beta chain: nrdF2, nrdB, MSAS_39810.
(4) dGDP <=> dGTP. ATP + dGDP <=> ADP + dGTP (R01857, EC 2.7.4.6). Catalysed by nucleoside-diphosphate kinase: ndk.
(5) New starting compound: CDP => dCDP. dCDP + Thioredoxin disulfide + H2O <=> Thioredoxin + CDP (R02024, EC 1.17.4.1). Catalysed by ribonucleoside-diphosphate reductase alpha chain: nrdE; ribonucleoside-diphosphate reductase beta chain: nrdF2, nrdB, MSAS_39810.
(6) dCDP => dCTP. ATP + dCDP <=> ADP + dCTP (R02326, EC 2.7.4.6). Catalysed by nucleoside-diphosphate kinase: ndk.
(7) New starting compound: UDP => dUDP. dUDP + Thioredoxin disulfide + H2O <=> Thioredoxin + UDP (R02018, EC 1.17.4.1). Catalysed by ribonucleoside-diphosphate reductase alpha chain: nrdE; ribonucleoside-diphosphate reductase beta chain: nrdF2, nrdB, MSAS_39810.
(8) dUDP => dUTP. ATP + dUDP <=> ADP + dUTP (R02331, EC 2.7.4.6). Catalysed by nucleoside-diphosphate kinase: ndk.

Reaction sequence 5 (genes listed for only part of it):
(1) AMP => IMP. Reaction R00181. No gene is listed for this step.
(2) IMP => Inosine. Reaction R01126. No gene is listed for this step.
(3) From the substrate of step 1: AMP => Adenosine. Reaction R00183. No gene is listed for this step.
(4) Adenosine => Inosine. Adenosine + H2O <=> Inosine + Ammonia (R01560, EC 3.5.4.4). Catalysed by adenosine deaminase: add (MSAS_47220); purine-nucleoside/S-methyl-5'-thioadenosine phosphorylase / adenosine deaminase: MSAS_11000.
(5) Inosine <=> Hypoxanthine. Inosine + Orthophosphate <=> Hypoxanthine + alpha-D-Ribose 1-phosphate (R01863, EC 2.4.2.1). Catalysed by purine-nucleoside phosphorylase: punA (MSAS_47320); purine-nucleoside/S-methyl-5'-thioadenosine phosphorylase / adenosine deaminase: MSAS_11000.
(6) Hypoxanthine => Xanthine. Hypoxanthine + NAD+ + H2O <=> Xanthine + NADH + H+ (R01768, EC 1.17.1.4). Catalysed by xanthine dehydrogenase YagR molybdenum-binding subunit: MSAS_05380; xanthine dehydrogenase YagS FAD-binding subunit: MSAS_05390; xanthine dehydrogenase YagT iron-sulfur-binding subunit: MSAS_05400.
(7) Xanthine => Urate. Xanthine + NAD+ + H2O <=> Urate + NADH + H+ (R02103, EC 1.17.1.4). Catalysed by xanthine dehydrogenase YagR molybdenum-binding subunit: MSAS_05380; xanthine dehydrogenase YagS FAD-binding subunit: MSAS_05390; xanthine dehydrogenase YagT iron-sulfur-binding subunit: MSAS_05400.

Further reactions:
* Guanosine <=> Guanine. Guanosine + Orthophosphate <=> Guanine + alpha-D-Ribose 1-phosphate (R02147, EC 2.4.2.1). Catalysed by purine-nucleoside phosphorylase: punA; purine-nucleoside/S-methyl-5'-thioadenosine phosphorylase / adenosine deaminase: MSAS_11000.
* D-Ribose 5-phosphate => 5-Phospho-alpha-D-ribose 1-diphosphate. ATP + D-Ribose 5-phosphate <=> AMP + 5-Phospho-alpha-D-ribose 1-diphosphate (R01049, EC 2.7.6.1). Catalysed by ribose-phosphate pyrophosphokinase: prs_1 (MSAS_14020), prs_2 (MSAS_23310).
* 1-(5'-Phosphoribosyl)-5-amino-4-imidazolecarboxamide <=> 5-Amino-4-imidazolecarboxyamide. 1-(5'-Phosphoribosyl)-5-amino-4-imidazolecarboxamide + Diphosphate <=> 5-Amino-4-imidazolecarboxyamide + 5-Phospho-alpha-D-ribose 1-diphosphate (R04378, EC 2.4.2.7). Catalysed by adenine phosphoribosyltransferase: apt (MSAS_00790).
* Hypoxanthine => IMP. IMP + Diphosphate <=> Hypoxanthine + 5-Phospho-alpha-D-ribose 1-diphosphate (R01132, EC 2.4.2.8). Catalysed by hypoxanthine phosphoribosyltransferase: hpt (MSAS_29880).
* Adenine <=> Deoxyadenosine. Deoxyadenosine + Orthophosphate <=> Adenine + 2-Deoxy-D-ribose 1-phosphate (R02557, EC 2.4.2.1). Catalysed by purine-nucleoside phosphorylase: punA.
* dAMP <=> dADP. ATP + dAMP <=> ADP + dADP (R01547, EC 2.7.4.3). Catalysed by adenylate kinase: adk.
* Deoxyadenosine => Deoxyinosine. Deoxyadenosine + H2O <=> Deoxyinosine + Ammonia (R02556, EC 3.5.4.4). Catalysed by adenosine deaminase: add.
* Deoxyinosine <=> Hypoxanthine. Deoxyinosine + Orthophosphate <=> Hypoxanthine + 2-Deoxy-D-ribose 1-phosphate (R02748, EC 2.4.2.1). Catalysed by purine-nucleoside phosphorylase: punA.
* AMP <=> Adenine. AMP + Diphosphate <=> Adenine + 5-Phospho-alpha-D-ribose 1-diphosphate (R00190, EC 2.4.2.7). Catalysed by adenine phosphoribosyltransferase: apt.
* Inosine => Hypoxanthine. Inosine + H2O <=> Hypoxanthine + D-Ribose (R01770, EC 3.2.2.1). Catalysed by purine nucleosidase: iunH (MSAS_46650).
* Adenosine <=> AMP. ATP + Adenosine <=> ADP + AMP (R00185, EC 2.7.1.20). Catalysed by adenosine kinase: adoK (MSAS_11510).
* Adenosine => Adenine. Adenosine + H2O <=> Adenine + D-Ribose (R01245, EC 3.2.2.1). Catalysed by purine nucleosidase: iunH.
* Adenosine <=> Adenine. Adenosine + Orthophosphate <=> Adenine + alpha-D-Ribose 1-phosphate (R01561, EC 2.4.2.1). Catalysed by purine-nucleoside phosphorylase: punA; purine-nucleoside/S-methyl-5'-thioadenosine phosphorylase / adenosine deaminase: MSAS_11000.
* Xanthine => Xanthosine 5'-phosphate. Xanthosine 5'-phosphate + Diphosphate <=> Xanthine + 5-Phospho-alpha-D-ribose 1-diphosphate (R02142, EC 2.4.2.8). Catalysed by hypoxanthine phosphoribosyltransferase: hpt.
* Xanthosine => Xanthine. Xanthosine + H2O <=> Xanthine + D-Ribose (R02143, EC 3.2.2.1). Catalysed by purine nucleosidase: iunH.
* Xanthosine <=> Xanthine. Xanthosine + Orthophosphate <=> Xanthine + alpha-D-Ribose 1-phosphate (R02297, EC 2.4.2.1). Catalysed by purine-nucleoside phosphorylase: punA.
* Urea => HCO3- + Ammonia. Urea + 2 H2O <=> HCO3- + 2 Ammonia (R13420, EC 3.5.1.5). Catalysed by urease subunit alpha: ureC (MSAS_07200); urease subunit beta: ureB (MSAS_07190); urease subunit gamma: ureA (MSAS_07180).
* ADP => P1,P4-Bis(5'-adenosyl)tetraphosphate. ADP + ATP <=> Orthophosphate + P1,P4-Bis(5'-adenosyl)tetraphosphate (R00126, EC 2.7.7.53). Catalysed by ATP adenylyltransferase: MSAS_00540.
* ATP => AMP. ATP + H2O <=> AMP + Diphosphate (R00087, EC 3.6.1.9). Catalysed by nucleoside triphosphate diphosphatase: MSAS_23260.
* ATP => 3',5'-Cyclic AMP. ATP <=> 3',5'-Cyclic AMP + Diphosphate (R00089, EC 4.6.1.1). Catalysed by adenylate cyclase: cya (MSAS_04040), MSAS_20240, MSAS_22310, MSAS_24980, MSAS_30000.
* GMP => IMP. IMP + Ammonia + NADP+ <=> GMP + NADPH + H+ (R01134, EC 1.7.1.7). Catalysed by GMP reductase: MSAS_07130.
* Guanosine => Guanine. Guanosine + H2O <=> Guanine + D-Ribose (R01677, EC 3.2.2.1). Catalysed by purine nucleosidase: iunH.
* Guanine => GMP. GMP + Diphosphate <=> Guanine + 5-Phospho-alpha-D-ribose 1-diphosphate (R01229, EC 2.4.2.8). Catalysed by hypoxanthine phosphoribosyltransferase: hpt.
* dGTP => dGMP. dGTP + H2O <=> dGMP + Diphosphate (R01855, EC 3.6.1.-). Catalysed by XTP/dITP diphosphohydrolase: MSAS_19180.
* dGMP <=> dGDP. ATP + dGMP <=> ADP + dGDP (R02090, EC 2.7.4.8). Catalysed by guanylate kinase: gmk.
* N6-Succino-2-amino-2'-deoxyadenylate => dZMP. N6-Succino-2-amino-2'-deoxyadenylate <=> dZMP + Fumarate (R12851, EC 4.3.2.2). Catalysed by adenylosuccinate lyase: purB.
* dZMP => dZDP. dZMP + ATP <=> dZDP + ADP (R12852, EC 2.7.4.8). Catalysed by guanylate kinase: gmk.
* dZDP => dZTP. dZDP + ATP <=> dZTP + ADP (R12853, EC 2.7.4.6). Catalysed by nucleoside-diphosphate kinase: ndk.
* Deoxyguanosine <=> Guanine. Deoxyguanosine + Orthophosphate <=> Guanine + 2-Deoxy-D-ribose 1-phosphate (R01969, EC 2.4.2.1). Catalysed by purine-nucleoside phosphorylase: punA.
* dGTP => Deoxyguanosine. dGTP + H2O <=> Deoxyguanosine + Triphosphate (R01856, EC 3.1.5.1). Catalysed by dGTPase: dgt (MSAS_15060).
* GTP => GMP. GTP + H2O <=> GMP + Diphosphate (R00426, EC 3.6.1.9). Catalysed by nucleoside triphosphate diphosphatase: MSAS_23260.
* GTP => Guanosine 3'-diphosphate 5'-triphosphate. ATP + GTP <=> AMP + Guanosine 3'-diphosphate 5'-triphosphate (R00429, EC 2.7.6.5). Catalysed by GTP diphosphokinase / guanosine-3',5'-bis(diphosphate) 3'-diphosphatase: relA (MSAS_00810).
* Guanosine 3'-diphosphate 5'-triphosphate <=> Guanosine 3',5'-bis(diphosphate). Guanosine 3'-diphosphate 5'-triphosphate + H2O <=> Guanosine 3',5'-bis(diphosphate) + Orthophosphate (R03409, EC 3.6.1.11, 3.6.1.40). Catalysed by exopolyphosphatase / guanosine-5'-triphosphate,3'-diphosphate pyrophosphatase: MSAS_23210, MSAS_42220.
* Guanosine 3',5'-bis(diphosphate) <=> GDP. Guanosine 3',5'-bis(diphosphate) + H2O <=> GDP + Diphosphate (R00336, EC 3.1.7.2). Catalysed by GTP diphosphokinase / guanosine-3',5'-bis(diphosphate) 3'-diphosphatase: relA.
* GTP => 3',5'-Cyclic GMP. GTP <=> 3',5'-Cyclic GMP + Diphosphate (R00434, EC 4.6.1.1). Catalysed by adenylate cyclase: cya, MSAS_20240, MSAS_22310, MSAS_24980, MSAS_30000.
* IDP <=> ITP. ATP + IDP <=> ADP + ITP (R00722, EC 2.7.4.6). Catalysed by nucleoside-diphosphate kinase: ndk.
* ITP => IMP. ITP + H2O <=> IMP + Diphosphate (R00720, EC 3.6.1.66). Catalysed by XTP/dITP diphosphohydrolase: MSAS_19180; nucleoside triphosphate diphosphatase: MSAS_23260.
* alpha-D-Ribose 1-phosphate <=> D-Ribose 5-phosphate (R01057, EC 5.4.2.2). Catalysed by phosphoglucomutase: pgmA (MSAS_51340).
* XTP => Xanthosine 5'-phosphate. XTP + H2O <=> Xanthosine 5'-phosphate + Diphosphate (R02720, EC 3.6.1.66). Catalysed by XTP/dITP diphosphohydrolase: MSAS_19180.
* dIDP <=> dITP. ATP + dIDP <=> ADP + dITP (R03530, EC 2.7.4.6). Catalysed by nucleoside-diphosphate kinase: ndk.
* dITP => 2'-Deoxyinosine 5'-phosphate. dITP + H2O <=> 2'-Deoxyinosine 5'-phosphate + Diphosphate (R03531, EC 3.6.1.66). Catalysed by XTP/dITP diphosphohydrolase: MSAS_19180.
* Sulfate => Adenylyl sulfate. ATP + Sulfate <=> Diphosphate + Adenylyl sulfate (R00529, EC 2.7.7.4). Catalysed by bifunctional enzyme CysN/CysC: cysNC (MSAS_19990), MSAS_21020; sulfate adenylyltransferase subunit 2: cysD (MSAS_20000), MSAS_21010.
* Adenylyl sulfate => 3'-Phosphoadenylyl sulfate. ATP + Adenylyl sulfate <=> ADP + 3'-Phosphoadenylyl sulfate (R00509, EC 2.7.1.25). Catalysed by bifunctional enzyme CysN/CysC: cysNC, MSAS_21020.
* Adenylyl sulfate => P1,P4-Bis(5'-adenosyl)tetraphosphate. Adenylyl sulfate + ATP <=> Sulfate + P1,P4-Bis(5'-adenosyl)tetraphosphate (R01618, EC 2.7.7.53). Catalysed by ATP adenylyltransferase: MSAS_00540.

The pathway described above: Purine metabolism - Mycobacterium saskatchewanense
KEGG pathway msak00230
Class: Metabolism > Nucleotide metabolism

Modules complete in this genome:
* De novo purine biosynthesis, PRPP + glutamine => IMP (M00048)
* Adenine ribonucleotide biosynthesis, IMP => ADP,ATP (M00049)
* Guanine ribonucleotide biosynthesis, IMP => GDP,GTP (M00050)
* Deoxyribonucleotide biosynthesis, ADP/GDP/CDP/UDP => dATP/dGTP/dCTP/dUTP (M00053)
* PRPP biosynthesis, ribose-5P => PRPP (M00005)
